A KEGG organism pathway
Organism: Caproicibacterium argilliputei (Prokaryotes > Bacteria > Clostridia > Caproicibacterium)
Derived from the reference map by orthology, which does not show that the pathway is active here.
Only part of this genome's gene assignments is listed here.

Reaction sequence 1
(1) Acetyl-CoA <=> Acetyl phosphate. Acetyl-CoA + Orthophosphate <=> CoA + Acetyl phosphate (R00230, EC 2.3.1.8). Catalysed by phosphate acetyltransferase: pta (PXC00_05125).
(2) Acetyl phosphate <=> Acetate. ATP + Acetate <=> ADP + Acetyl phosphate (R00315, EC 2.7.2.1). Catalysed by acetate kinase: PXC00_05225.

Further reactions
  Acetyl-CoA => Malonyl-CoA. ATP + Acetyl-CoA + HCO3- <=> ADP + Orthophosphate + Malonyl-CoA (R00742, EC 6.4.1.2). Catalysed by acetyl-CoA carboxylase, biotin carboxylase subunit: accC (PXC00_06800); acetyl-CoA carboxylase carboxyl transferase subunit alpha: accA (PXC00_06810); acetyl-CoA carboxylase carboxyl transferase subunit beta: accD (PXC00_06805); acetyl-CoA carboxylase biotin carboxyl carrier protein: accB (PXC00_06790).
  Fumarate <=> (S)-Malate. (S)-Malate <=> Fumarate + H2O (R01082, EC 4.2.1.2). Catalysed by fumarate hydratase subunit alpha: PXC00_09880; fumarate hydratase subunit beta: PXC00_09795.
  Acetoacetyl-CoA => Acetyl-CoA. 2 Acetyl-CoA <=> CoA + Acetoacetyl-CoA (R00238, EC 2.3.1.9). Catalysed by acetyl-CoA C-acetyltransferase: PXC00_04665.
  Acetyl-CoA => Pyruvate. 2 Reduced ferredoxin + Acetyl-CoA + CO2 + 2 H+ <=> 2 Oxidized ferredoxin + Pyruvate + CoA (R01196, EC 1.2.7.1). Catalysed by pyruvate-ferredoxin/flavodoxin oxidoreductase: nifJ (PXC00_12685).
  Acetyl-CoA => Pyruvate. Pyruvate + CoA + Oxidized flavodoxin <=> Acetyl-CoA + CO2 + Reduced flavodoxin (R10866, EC 1.2.8.1). Catalysed by pyruvate-ferredoxin/flavodoxin oxidoreductase: nifJ.
  Pyruvate => Phosphoenolpyruvate. ATP + Pyruvate + Orthophosphate <=> AMP + Phosphoenolpyruvate + Diphosphate (R00206, EC 2.7.9.1). Catalysed by pyruvate, orthophosphate dikinase: ppdK (PXC00_00080).
  2-Oxoglutarate => Isocitrate. Isocitrate + NADP+ <=> 2-Oxoglutarate + CO2 + NADPH + H+ (R00267, EC 1.1.1.42). Catalysed by isocitrate dehydrogenase: PXC00_05900.
  Isocitrate => cis-Aconitate. Isocitrate <=> cis-Aconitate + H2O (R01900, EC 4.2.1.3). Catalysed by aconitate hydratase A / 2-methylisocitrate dehydratase: PXC00_05910.
  cis-Aconitate => Citrate. Citrate <=> cis-Aconitate + H2O (R01325, EC 4.2.1.3). Catalysed by aconitate hydratase A / 2-methylisocitrate dehydratase: PXC00_05910.
  Formate + Tetrahydrofolate => 10-Formyltetrahydrofolate. Tetrahydrofolate + Formate + ATP <=> ADP + Orthophosphate + 10-Formyltetrahydrofolate (R00943, EC 6.3.4.3). Catalysed by formate--tetrahydrofolate ligase: PXC00_05335.
  10-Formyltetrahydrofolate => 5,10-Methenyltetrahydrofolate. 5,10-Methenyltetrahydrofolate + H2O <=> 10-Formyltetrahydrofolate + H+ (R01655, EC 3.5.4.9). Catalysed by methylenetetrahydrofolate dehydrogenase (NADP+) / methenyltetrahydrofolate cyclohydrolase: folD (PXC00_09455).
  5,10-Methenyltetrahydrofolate => 5,10-Methylenetetrahydrofolate. 5,10-Methylenetetrahydrofolate + NADP+ <=> 5,10-Methenyltetrahydrofolate + NADPH (R01220, EC 1.5.1.5). Catalysed by methylenetetrahydrofolate dehydrogenase (NADP+) / methenyltetrahydrofolate cyclohydrolase: folD.
  5,10-Methylenetetrahydrofolate => 5-Methyltetrahydrofolate. 5-Methyltetrahydrofolate + NAD+ <=> 5,10-Methylenetetrahydrofolate + NADH + H+ (R07168, EC 1.5.1.54). Catalysed by methylenetetrahydrofolate reductase (NADH): metF (PXC00_09540).

Name of this pathway: Carbon fixation pathways in prokaryotes - Caproicibacterium argilliputei
KEGG pathway carl00720
Class: Metabolism > Energy metabolism

Modules complete in this genome
  Phosphate acetyltransferase-acetate kinase pathway, acetyl-CoA => acetate (M00579)
